Organism: Rattus norvegicus (translated from human by orthology)
Evidence: text mining, prediction, high-throughput screens or automatic expansion of pathway diagrams; not curated as such by hand

Text-mined or predicted regulation:
1. Transcription factors without a cited paper, each regulates transcription of [this gene product]: A0A8I5ZMQ8, Egr1, Ets1, Fos, Gata3, Spi1, Tfap2c [PAZAR, DoRothEA confidence D]

Target: Senp7
Identifier: A0A8I5ZZQ8